# Nsfl1c
Organism: Rattus norvegicus (translated from human by orthology)
Identifier: A0A8I6GA62

Regulation collected from pathway and interaction resources:
Cdk1 (Cyclin-dependent kinase 1) inhibits Nsfl1c [HPRD, HPRD-phos, PhosphoPoint, PhosphoSite, SIGNOR, iPTMnet, phosphoELM; PMID 12810701, 18669648, 19651622, 20068231]
Prkaca acts on Nsfl1c [PhosphoSite; PMID 30783609]
A0A0G2JSI8 regulates transcription of Nsfl1c [HTRIdb; PMID 20610535]
Spi1 induces transcription of Nsfl1c [TRRUST, DoRothEA confidence D; PMID 10542290]
Binding partners, no direction known: A0A8I5Y921 [HPRD, SPIKE; PMID 16169070]; A6J957 [HPRD, SPIKE; PMID 16169070]; A6KPI8 [HPRD, SPIKE; PMID 16169070]; Anp32a [HPRD, SPIKE; PMID 16169070, 16713569]; Srp14 [HPRD, SPIKE; PMID 16169070]; Stx5 [HPRD, SPIKE; PMID 12473691, 9506515, 16189514]; Tardbp [HPRD, IntAct, SPIKE; PMID 16169070, 32814053]; Ubc [HINT, InnateDB; PMID 16007098, 19285159, 28190767, 31699778]; Vcp [DIP, HINT, HPRD, IntAct, Lit-BM-17; PMID 21645854, 22466964, 26712280, 12810701, 16275660, 20414249, 21949850, 25078495, 25775548, 26496610, 27762274, 27913212, 29997244, 33961781, 35271311, 35552390, 12529442, 21900206, 25416956, 32814053, 12473691, 16234241, 18775313, 22350894, 23443559, 26389662, 27226613, 27785701]